Acetyl-CoA biosynthesis in Mycolicibacterium tusciae

Class: Metabolic intermediate biosynthesis. Proteins placed by automatic annotation (unreviewed entries).

Sub-pathway: acetyl-CoA from acetate
Step 1 of 2: acetate kinase (EC 2.7.2.1). Genes: ackA (BST47_05005, A0A1X0K005)
  acetate + ATP = acetyl phosphate + ADP [RHEA:11352]
Step 2 of 2: phosphate acetyltransferase (EC 2.3.1.8). Genes: BST47_05000 (A0A1X0JZ03)
  acetyl-CoA + phosphate = acetyl phosphate + CoA [RHEA:19521]
